# Naphthalene degradation - Neobacillus niacini
KEGG pathway nna00626
Organism: Neobacillus niacini (Prokaryotes > Bacteria > Bacilli > Neobacillus)
Genes are placed on KEGG's reference pathway by orthology. The organism may not use every step.
Only part of this genome's gene assignments is listed here.
Class: Metabolism > Xenobiotics biodegradation and metabolism

[Reactions]
- 1-Hydroxymethylnaphthalene => 1-Naphthaldehyde. 1-Hydroxymethylnaphthalene + NAD+ <=> 1-Naphthaldehyde + NADH + H+ (R06917, EC 1.1.1.1). Catalysed by acetaldehyde dehydrogenase / alcohol dehydrogenase: adhE (ACN6MT_26080), adhE (ACN6MT_29080).
- (2-Naphthyl)methanol => 2-Naphthaldehyde. (2-Naphthyl)methanol + NAD+ <=> 2-Naphthaldehyde + NADH + H+ (R06927, EC 1.1.1.1). Catalysed by acetaldehyde dehydrogenase / alcohol dehydrogenase: adhE.
